# Histidine metabolism - Oceanisphaera profunda
KEGG pathway opf00340
Organism: Oceanisphaera profunda (Prokaryotes > Bacteria > other Gammaproteobacteria > Oceanisphaera)
Projected from a reference pathway through KEGG orthologs, so not all of it need apply to this organism.
Class: Metabolism > Amino acid metabolism

[Histidine biosynthesis, PRPP => histidine (module M00026, complete in this genome)]
1. 5-Phospho-alpha-D-ribose 1-diphosphate <=> 1-(5-Phospho-D-ribosyl)-ATP. 1-(5-Phospho-D-ribosyl)-ATP + Diphosphate <=> ATP + 5-Phospho-alpha-D-ribose 1-diphosphate (R01071, EC 2.4.2.17). Catalysed by ATP phosphoribosyltransferase: CBP31_00310.
2. 1-(5-Phospho-D-ribosyl)-ATP => Phosphoribosyl-AMP. 1-(5-Phospho-D-ribosyl)-ATP + H2O <=> Phosphoribosyl-AMP + Diphosphate (R04035, EC 3.6.1.31). Catalysed by phosphoribosyl-AMP cyclohydrolase / phosphoribosyl-ATP pyrophosphohydrolase: CBP31_00355.
3. Phosphoribosyl-AMP => 5-(5-Phospho-D-ribosylaminoformimino)-1-(5-phosphoribosyl)-imidazole-4-carboxamide. Phosphoribosyl-AMP + H2O <=> 5-(5-Phospho-D-ribosylaminoformimino)-1-(5-phosphoribosyl)-imidazole-4-carboxamide (R04037, EC 3.5.4.19). Catalysed by phosphoribosyl-AMP cyclohydrolase / phosphoribosyl-ATP pyrophosphohydrolase: CBP31_00355.
4. 5-(5-Phospho-D-ribosylaminoformimino)-1-(5-phosphoribosyl)-imidazole-4-carboxamide <=> N-(5'-Phospho-D-1'-ribulosylformimino)-5-amino-1-(5''-phospho-D-ribosyl)-4-imidazolecarboxamide (R04640, EC 5.3.1.16). Catalysed by phosphoribosylformimino-5-aminoimidazole carboxamide ribotide isomerase: CBP31_00335.
5. N-(5'-Phospho-D-1'-ribulosylformimino)-5-amino-1-(5''-phospho-D-ribosyl)-4-imidazolecarboxamide => D-erythro-1-(Imidazol-4-yl)glycerol 3-phosphate. N-(5'-Phospho-D-1'-ribulosylformimino)-5-amino-1-(5''-phospho-D-ribosyl)-4-imidazolecarboxamide + L-Glutamine <=> D-erythro-1-(Imidazol-4-yl)glycerol 3-phosphate + 1-(5'-Phosphoribosyl)-5-amino-4-imidazolecarboxamide + L-Glutamate (R04558, EC 4.3.2.10). Catalysed by imidazole glycerol-phosphate synthase subunit HisF: CBP31_00350; imidazole glycerol-phosphate synthase subunit HisH: CBP31_00330.
6. D-erythro-1-(Imidazol-4-yl)glycerol 3-phosphate => 3-(Imidazol-4-yl)-2-oxopropyl phosphate. D-erythro-1-(Imidazol-4-yl)glycerol 3-phosphate <=> 3-(Imidazol-4-yl)-2-oxopropyl phosphate + H2O (R03457, EC 4.2.1.19). Catalysed by imidazoleglycerol-phosphate dehydratase / histidinol-phosphatase: CBP31_00325.
7. 3-(Imidazol-4-yl)-2-oxopropyl phosphate <=> L-Histidinol phosphate. L-Histidinol phosphate + 2-Oxoglutarate <=> 3-(Imidazol-4-yl)-2-oxopropyl phosphate + L-Glutamate (R03243, EC 2.6.1.9). Catalysed by histidinol-phosphate aminotransferase: CBP31_00320, CBP31_01870.
8. L-Histidinol phosphate => L-Histidinol. L-Histidinol phosphate + H2O <=> L-Histidinol + Orthophosphate (R03013, EC 3.1.3.15). Catalysed by imidazoleglycerol-phosphate dehydratase / histidinol-phosphatase: CBP31_00325; histidinol-phosphatase: CBP31_14025.
9. L-Histidinol => L-Histidinal. L-Histidinol + NAD+ <=> L-Histidinal + NADH + H+ (R03012, EC 1.1.1.23). Catalysed by histidinol dehydrogenase: CBP31_00315.
10. L-Histidinal => L-Histidine. L-Histidinal + H2O + NAD+ <=> L-Histidine + NADH + H+ (R01163, EC 1.1.1.23). Catalysed by histidinol dehydrogenase: CBP31_00315.

[Histidine degradation, histidine => N-formiminoglutamate => glutamate (module M00045, complete in this genome)]
1. L-Histidine => Urocanate. L-Histidine <=> Urocanate + Ammonia (R01168, EC 4.3.1.3). Catalysed by histidine ammonia-lyase: CBP31_05740.
2. Urocanate => 4-Imidazolone-5-propanoate. 4-Imidazolone-5-propanoate <=> Urocanate + H2O (R02914, EC 4.2.1.49). Catalysed by urocanate hydratase: CBP31_05735.
3. 4-Imidazolone-5-propanoate => N-Formimino-L-glutamate. 4-Imidazolone-5-propanoate + H2O <=> N-Formimino-L-glutamate (R02288, EC 3.5.2.7). Catalysed by imidazolonepropionase: CBP31_05725.
4. N-Formimino-L-glutamate => N-Formyl-L-glutamate. Reaction R02286. No gene is listed for this step.
5. N-Formyl-L-glutamate => L-Glutamate. Reaction R00525. No gene is listed for this step.
- Alternative to steps 4-5: N-Formimino-L-glutamate => L-Glutamate. N-Formimino-L-glutamate + H2O <=> L-Glutamate + Formamide (R02285, EC 3.5.3.8). Catalysed by formiminoglutamase: CBP31_05730.

[Further reactions]
- L-Glutamate + L-Cysteine => gamma-L-Glutamyl-L-cysteine. ATP + L-Glutamate + L-Cysteine <=> ADP + Orthophosphate + gamma-L-Glutamyl-L-cysteine (R00894, EC 6.3.2.2). Catalysed by glutamate---cysteine ligase: CBP31_10430, CBP31_15040.
- N-Methylhistamine => Methylimidazole acetaldehyde. N-Methylhistamine + H2O + Oxygen <=> Methylimidazole acetaldehyde + Ammonia + Hydrogen peroxide (R04674, EC 1.4.3.4). Catalysed by monoamine oxidase: CBP31_00965.

[Modules complete in this genome]
- Histidine biosynthesis, PRPP => histidine (M00026)
- Histidine degradation, histidine => N-formiminoglutamate => glutamate (M00045)
